Gut microbiome atlas model msp_0466: Nicotinate and nicotinamide metabolism
Organism: unclassified Sutterella (metagenomic species pangenome msp_0466)
16 reactions.
The model file names no subsystems; reactions are grouped by the subsystem or pathway that their identifiers have in BiGG, VMH, KEGG or MetaCyc, so a group may be only a fragment of its pathway.

1. NAD+ phosphohydrolase, EC 3.6.1.22, 3.6.1.9
   H2O + NAD -> AMP + Nicotinamide ribonucleotide  (cytosol)

2. ATP:nicotinamide-nucleotide adenylyltransferase, EC 2.7.7.1, 2.7.7.18
   ATP + Nicotinamide ribonucleotide <-> NAD + PPi  (cytosol)

3. Nicotinamide-D-ribonucleotide amidohydrolase, EC 3.5.1.42
   H2O + Nicotinamide ribonucleotide -> NH3 + Nicotinate ribonucleotide  (cytosol)

4. Nicotinate D-ribonucleotide:pyrophosphate phosphoribosyltransferase, EC 2.4.2.11
   PPi + Nicotinate ribonucleotide <-> H+ + PRPP + Niacin  (cytosol)

5. Nicotinate D-ribonucleoside:orthophosphate ribosyltransferase, EC 2.4.2.1
   Phosphate + Nicotinate D-ribonucleoside <-> Niacin + Ribose 1-phosphate  (cytosol)

6. N-Ribosylnicotinamide:orthophosphate ribosyltransferase, EC 2.4.2.1
   Phosphate + N-Ribosylnicotinamide <-> Nicotinamide + Ribose 1-phosphate  (cytosol)

7. ATP:nicotinamide-nucleotide adenylyltransferase, EC 2.7.7.1, 2.7.7.18
   ATP + Nicotinate ribonucleotide <-> PPi + Deamido-NAD  (cytosol)

8. Deamido-NAD+:L-glutamine amido-ligase (AMP-forming), EC 6.3.5.1
   H2O + ATP + L-Glutamine + Deamido-NAD -> NAD + PPi + AMP + L-Glutamate  (cytosol)

9. Deamino-NAD+ nucleotidohydrolase, EC 3.6.1.9, 3.6.1.22
   H2O + Deamido-NAD -> AMP + Nicotinate ribonucleotide  (cytosol)

10. Nicotinate D-ribonucleotide phosphohydrolase, EC 3.1.3.5
   H2O + Nicotinate ribonucleotide -> Phosphate + H+ + Nicotinate D-ribonucleoside  (cytosol)

11. Nicotinamide ribonucleotide phosphohydrolase, EC 3.1.3.5
   H2O + Nicotinamide ribonucleotide -> Phosphate + H+ + N-Ribosylnicotinamide  (cytosol)

12. N-Ribosylnicotinamide ribohydrolase, EC 3.2.2.1
   H2O + N-Ribosylnicotinamide -> H+ + D-Ribose + Nicotinamide  (cytosol)

13. ATP:NAD+ 2'-phosphotransferase, EC 2.7.1.23
   ATP + NAD -> NADP + ADP  (cytosol)

14. 2,3-Dimethylmalate pyruvate-lyase, EC 4.1.3.32
   2,3-Dimethylmalate -> Pyruvate + Propionate  (cytosol)

15. Pyrazinamidase, EC 3.5.1.-
   H2O + Maleamate -> NH3 + Maleate  (cytosol)

16. quinolinate synthase, EC 2.5.1.72
   Glycerone-phosphate + Iminoaspartate -> 2 H2O + Phosphate + H+ + Quinolinate  (cytosol)